Pathway: Lysosome - Microbacterium oxydans
KEGG pathway moy04142
Organism: Microbacterium oxydans (Prokaryotes > Bacteria > Actinomycetota > Microbacterium)
Genes are placed on KEGG's reference pathway by orthology. The organism may not use every step.
Class: Cellular Processes > Transport and catabolism

Lysosomes are membrane-delimited organelles in animal cells serving as the cell's main digestive compartment to which all sorts of macromolecules are delivered for degradation. They contain more than 40 hydrolases in an acidic environment (pH of about 5). After synthesis in the ER, lysosomal enzymes are decorated with mannose-6-phosphate residues, which are recognized by mannose-6-phosphate receptors in the trans-Golgi network. They are packaged into clathrin-coated vesicles and are transported to late endosomes. Substances for digestion are acquired by the lysosomes via a series of processes including endocytosis, phagocytosis, and autophagy.

Genes:
* pkn1_2 (CVS54_03196): Serine/threonine-protein kinase pkn1 [K13444; EC 1.8.3.7]
* CVS54_00692: hypothetical protein [K24915]
* CVS54_02090: hypothetical protein [K01206; EC 3.2.1.51]
* CVS54_02097: hypothetical protein [K01206; EC 3.2.1.51]
* dag_1 (CVS54_01088): N-acyl-D-glutamate deacylase [K12373; EC 3.2.1.52]
* CVS54_01097: Beta-N-acetylhexosaminidase [K12373; EC 3.2.1.52]
* nedA (CVS54_03636): Sialidase [K01186; EC 3.2.1.18]
